Organism: Triticum aestivum
Source: MapMan bin assignment (PLAZA 5.0)

Genes assigned to this bin (3):
- LOC123046000 (general transcription factor IIH subunit 2)
- LOC123053873 (general transcription factor IIH subunit 2)
- LOC123189742 (general transcription factor IIH subunit 2)

MapMan bin: DNA damage response > nucleotide excision repair (NER) > multi-functional TFIIh complex > core module > subunit SSL1
Identifier: 14.6.3.2.2
Parent bin: DNA damage response > nucleotide excision repair (NER) > multi-functional TFIIh complex > core module
